Purine and Pyrimidine Biosynthesis in Syntrophorhabdus aromaticivorans UI
Subsystem of EMBL GEMs Syntrophorhabdus aromaticivorans UI, a genome-scale metabolic model of Syntrophorhabdus aromaticivorans UI. It holds 23 reactions and 25 genes.
The model file names no subsystems; reactions are grouped by the subsystem or pathway that their identifiers have in BiGG, VMH, KEGG or MetaCyc, so a group may be only a fragment of its pathway.

- L-Aspartate + GTP + IMP → N6-(1,2-Dicarboxyethyl)-AMP + GDP + 2 H+ + Phosphate in the cytosol. Adenylosuccinate synthase (EC 6.3.4.4), encoded by WP_051409237.1.
- N6-(1,2-Dicarboxyethyl)-AMP ⇌ AMP + Fumarate in the cytosol. Adenylsuccinate lyase (EC 4.3.2.2), encoded by WP_028894589.1.
- (S)-2-[5-Amino-1-(5-phospho-D-ribosyl)imidazole-4-carboxamido]succinate ⇌ 5-Amino-1-(5-Phospho-D-ribosyl)imidazole-4-carboxamide + Fumarate in the cytosol. Adenylosuccinate lyase (EC 4.3.2.2), encoded by WP_028894589.1.
- 10-Formyltetrahydrofolate + 5-Amino-1-(5-Phospho-D-ribosyl)imidazole-4-carboxamide ⇌ 5-Formamido-1-(5-phospho-D-ribosyl)imidazole-4-carboxamide + 5,6,7,8-Tetrahydrofolate in the cytosol. Phosphoribosylaminoimidazolecarboxamide formyltransferase (EC 2.1.2.3), encoded by WP_028893283.1.
- H2O + IMP ⇌ 5-Formamido-1-(5-phospho-D-ribosyl)imidazole-4-carboxamide in the cytosol. IMP cyclohydrolase (EC 3.5.4.10), encoded by WP_028893283.1.
- 10-Formyltetrahydrofolate + N1-(5-Phospho-D-ribosyl)glycinamide ⇌ N2-Formyl-N1-(5-phospho-D-ribosyl)glycinamide + H+ + 5,6,7,8-Tetrahydrofolate in the cytosol. Phosphoribosylglycinamide formyltransferase (EC 2.1.2.2), encoded by WP_028893612.1.
- ATP + N2-Formyl-N1-(5-phospho-D-ribosyl)glycinamide + L-Glutamine + H2O → ADP + 2-(Formamido)-N1-(5-phospho-D-ribosyl)acetamidine + L-Glutamate + H+ + Phosphate in the cytosol. Phosphoribosylformylglycinamidine synthase (EC 6.3.5.3), encoded by WP_028894314.1 and WP_028895165.1.
- ATP + 2-(Formamido)-N1-(5-phospho-D-ribosyl)acetamidine → ADP + 5-amino-1-(5-phospho-D-ribosyl)imidazole + 2 H+ + Phosphate in the cytosol. Phosphoribosylaminoimidazole synthase (EC 6.3.3.1), encoded by WP_028893269.1.
- 5-amino-1-(5-phospho-D-ribosyl)imidazole + ATP + Bicarbonate → 5-phosphoribosyl-5-carboxyaminoimidazole + ADP + H+ + Phosphate in the cytosol. Phosphoribosylaminoimidazole carboxylase (EC 6.3.4.18), encoded by WP_028894138.1.
- 5-amino-1-(5-phospho-D-ribosyl)imidazole-4-carboxylate ⇌ 5-phosphoribosyl-5-carboxyaminoimidazole in the cytosol. Phosphoribosylaminoimidazole carboxylase (mutase rxn) (EC 5.4.99.18), encoded by WP_028894138.1.
- L-Aspartate + Carbamoyl phosphate → N-Carbamoyl-L-aspartate + H+ + Phosphate in the cytosol. Aspartate carbamoyltransferase (EC 2.1.3.2), encoded by WP_028894490.1.
- (S)-Dihydroorotate + H2O ⇌ N-Carbamoyl-L-aspartate + H+ in the cytosol. Dihydroorotase (EC 3.5.2.3), encoded by WP_028894489.1.
- ATP + L-Glutamine + H2O + UTP → ADP + CTP + L-Glutamate + 2 H+ + Phosphate in the cytosol. CTP synthase (glutamine) (EC 6.3.4.2), encoded by WP_028893947.1.
- (S)-Dihydroorotate + Menaquinone 8 → Menaquinol 8 + Orotate in the cytosol. Dihydroorotic acid (menaquinone-8), encoded by WP_028893932.1 and WP_084218896.1.
- Orotidine 5'-phosphate + Diphosphate ⇌ Orotate + 5-Phospho-alpha-D-ribose 1-diphosphate in the cytosol. Orotate phosphoribosyltransferase (EC 2.4.2.10), encoded by WP_028893716.1.
- L-Glutamine + H2O + 5-Phospho-alpha-D-ribose 1-diphosphate → L-Glutamate + Diphosphate + 5-Phospho-beta-D-ribosylamine in the cytosol. Glutamine phosphoribosyldiphosphate amidotransferase (EC 2.4.2.14), encoded by WP_051409204.1 or WP_084218867.1.
- ATP + Glycine + 5-Phospho-beta-D-ribosylamine ⇌ ADP + N1-(5-Phospho-D-ribosyl)glycinamide + H+ + Phosphate in the cytosol. Phosphoribosylglycinamide synthase (EC 6.3.4.13), encoded by WP_028893284.1.
- H2O + IMP + NAD+ → H+ + NADH + Xanthosine 5'-phosphate in the cytosol. IMP dehydrogenase (EC 1.1.1.205), encoded by WP_028893721.1 or WP_028894035.1 or WP_028895120.1.
- ATP + Ammonium + Xanthosine 5'-phosphate → AMP + GMP + 2 H+ + Diphosphate in the cytosol. GMP synthase (EC 6.3.5.2), encoded by WP_028895116.1 or WP_051409193.1.
- DATP + GMP ⇌ DADP + GDP in the cytosol. Guanylate kinase  GMPdATP (EC 2.7.4.8), encoded by WP_028894372.1.
- ATP + L-Glutamine + H2O + Xanthosine 5'-phosphate → AMP + L-Glutamate + GMP + 2 H+ + Diphosphate in the cytosol. GMP synthase (EC 6.3.5.2), encoded by WP_028895116.1 or WP_051409193.1.
- H+ + Orotidine 5'-phosphate → CO2 + UMP in the cytosol. Orotidine-5'-phosphate decarboxylase (EC 4.1.1.23), encoded by WP_028894427.1.
- 5-amino-1-(5-phospho-D-ribosyl)imidazole-4-carboxylate + L-Aspartate + ATP → (S)-2-[5-Amino-1-(5-phospho-D-ribosyl)imidazole-4-carboxamido]succinate + ADP + H+ + Phosphate in the cytosol. Phosphoribosylaminoimidazolesuccinocarboxamide synthase (EC 6.3.2.6), encoded by WP_028894049.1.

Genes: WP_028894589.1, WP_051409237.1, WP_028893283.1, WP_028894138.1, WP_028894490.1, WP_028893947.1, WP_028893932.1, WP_084218896.1, WP_028894489.1, WP_028893612.1, WP_028894372.1, WP_051409204.1, WP_084218867.1, WP_028895116.1, WP_051409193.1, WP_028893721.1, WP_028894035.1, WP_028895120.1, WP_028894427.1, WP_028893716.1, WP_028893284.1, WP_028893269.1, WP_028894049.1, WP_028894314.1, WP_028895165.1